Organism: Candidatus Nitrosarchaeum limnium SFB1, genome GCA_000204585.1 (Nitrososphaerota); 5 of 10 orthologous groups of one pathway present.

- ThrA, Homoserine dehydrogenase (COG0460; EC 1.1.1.3): Nlim_0255 (EGG42830.1, 336 aa)
- MetH1, Methionine synthase I (cobalamin-dependent), methyltransferase domain (COG0646; EC 2.1.1.13): Nlim_1015 (EGG42115.1, 299 aa)
- MetH2, Methionine synthase I, cobalamin-binding domain (COG1410; EC 2.1.1.13): Nlim_1014 (EGG42114.1, 831 aa)
- MetK, S-adenosylmethionine synthetase (COG0192; EC 2.5.1.6): Nlim_2097 (EGG41283.1, 388 aa)
- MetK2, Archaeal S-adenosylmethionine synthetase (COG1812; EC 2.5.1.6): Nlim_0820 (EGG42174.1, 198 aa), Nlim_0821 (EGG42175.1, 154 aa)
Not found in this genome: MetA (COG1897), MetC (COG0626), MET2 (COG2021), MET17 (COG2873), MetE (COG0620)

Pathway or system: Methionine biosynthesis.
